Organism: Zea mays P39
Source: MaizeGDB_E2P2_P39 E2P2 pathway table (computationally predicted pathway/genome database)

Reaction steps:
1. L-homoserine + ATP => H+ + O-phospho-L-homoserine + ADP (EC 2.7.1.39)
   enzyme: homoserine kinase, encoded by Zm00040ab276930
2. L-cysteine + O-phospho-L-homoserine => L-cystathionine + phosphate (EC 2.5.1.48)
   enzyme: cystathionine gamma-synthase, encoded by Zm00040ab019460, Zm00040ab051620, Zm00040ab051630, Zm00040ab230030, Zm00040ab416690
3. L-cystathionine => 2-aminoprop-2-enoate + L-homocysteine (EC 4.4.1.8)
   no enzyme is linked to this step in the database
4. 2-aminoprop-2-enoate => 2-iminopropanoate (spontaneous)
5. 2-iminopropanoate + H2O => pyruvate + ammonium (EC 3.5.99.10; spontaneous)
   enzyme: 2-iminobutanoate/2-iminopropanoate deaminase, encoded by Zm00040ab343660
6. 5-methyltetrahydropteroyl tri-L-glutamate + L-homocysteine => tetrahydropteroyl tri-L-glutamate + L-methionine (EC 2.1.1.14)
   enzyme: 5-methyltetrahydropteroyltriglutamate--homocysteine S-methyltransferase, encoded by Zm00040ab034590, Zm00040ab056080, Zm00040ab232920
   follows step 3

Genes (10): Zm00040ab276930, Zm00040ab019460, Zm00040ab051620, Zm00040ab051630, Zm00040ab230030, Zm00040ab416690, Zm00040ab343660, Zm00040ab034590, Zm00040ab056080, Zm00040ab232920

Pathway name: L-methionine biosynthesis II (plants)

Identifier: PWY-702
Synonyms: L-methionine biosynthesis via O-phospho-homoserine
Pathway class: L-methionine De Novo Biosynthesis
Evidence in the reference record: computational

Summary (from the reference record of this pathway):
Methionine biosynthesis in plants differs from that in microorganisms. O-phospho-homoserine, instead of O-succinyl-homoserine, is the intermediate converting homoserine to cystathionine. Plants can utilize 5-methyltetrahydropteroyltriglutamate, S-methylmethionine, and S-adenosylmethionine as methyl donors in converting homocysteine to methionine.
